Pathway: Benzoate degradation - Croceiramulus getboli
KEGG pathway cget00362
Organism: Croceiramulus getboli (Prokaryotes > Bacteria > Bacteroidota > Croceiramulus)
The steps and any description are KEGG's general ones. This genome's genes are matched to them by orthology.
Only part of this genome's gene assignments is listed here.
Class: Metabolism > Xenobiotics biodegradation and metabolism

## Reactions
Glutaryl-CoA => Crotonoyl-CoA. Glutaryl-CoA + Electron-transferring flavoprotein <=> Crotonoyl-CoA + Reduced electron-transferring flavoprotein + CO2 (R02488, EC 1.3.8.6). Catalysed by glutaryl-CoA dehydrogenase: P8624_06470.
